L-lysine degradation via saccharopine pathway in Hanseniaspora valbyensis NRRL Y-1626

Class: Amino-acid degradation. Proteins placed by automatic annotation (unreviewed entries).

Other members. Genes: HANVADRAFT_21292 (A0A1B7TI86)
